A KEGG organism pathway
Organism: Cajanus cajan (pigeon pea) (Eukaryotes > Plants > Eudicots > Pea family)
Projected from a reference pathway through KEGG orthologs, so not all of it need apply to this organism.

Genes
  109787739: E3 ubiquitin-protein ligase DIS1 [K04506; EC 2.3.2.27]
  109787896: uncharacterized protein LOC109787896 [K03094]
  109787902: SKP1-like protein 14 [K03094]
  109787903: SKP1-like protein 14 [K03094]
  109787955: probable E3 ubiquitin-protein ligase RZFP34 [K10144; EC 2.3.2.27]
  109788132: probable ubiquitin conjugation factor E4 [K10597; EC 2.3.2.27]
  109788157: cell division cycle 20.1, cofactor of APC complex [K03363]
  UBA1 (109788265): ubiquitin-activating enzyme E1 1 isoform X1 [K03178; EC 6.2.1.45]
  109788305: anaphase-promoting complex subunit 11 [K03358]
  UBC10 (109789573): ubiquitin-conjugating enzyme E2 10 [K06689; EC 2.3.2.23]
  109789854: F-box protein SKP2A [K03875]
  109790135: polyubiquitin [K08770]
  PHO2 (109790334): probable ubiquitin-conjugating enzyme E2 24 isoform X1 [K10581; EC 2.3.2.24]
  109790424: RING-box protein 1a [K03868; EC 2.3.2.32]
  109790588: ubiquitin-conjugating enzyme E2 32 [K10578; EC 2.3.2.23]
  109790828: ubiquitin-activating enzyme E1 1 [K03178; EC 6.2.1.45]
  UPL6 (109790858): E3 ubiquitin-protein ligase UPL6 [K10589; EC 2.3.2.26]
  109790918: polyubiquitin [K08770]
  109791118: ubiquitin-60S ribosomal protein L40 [K02927]
  CHIP (109791272): E3 ubiquitin-protein ligase CHIP [K09561; EC 2.3.2.27]
  109791310: ubiquitin-conjugating enzyme E2 22 [K10583; EC 2.3.2.23]
  109791727: anaphase-promoting complex subunit 5 isoform X1 [K03352]
  109793509: cell division cycle 20.2, cofactor of APC complex [K03363]
  109793579: cell division cycle 20.5, cofactor of APC complex [K03363]
  109793922: polyubiquitin 8 isoform X1 [K03873]
  109794008: E3 ubiquitin-protein ligase SINAT5 [K04506; EC 2.3.2.27]
  109794994: SKP1-like protein 1A [K03094]
  DDB2 (109795279): protein DAMAGED DNA-BINDING 2 [K10140]
  109795669: SKP1-like protein 1A [K03094]
  109795796: SKP1-like protein 1B [K03094]
  UPL7 (109796013): E3 ubiquitin-protein ligase UPL7 isoform X1 [K10588; EC 2.3.2.26]
  UBC23 (109796048): probable ubiquitin-conjugating enzyme E2 23 [K10581; EC 2.3.2.24]
  109796082: E3 ubiquitin-protein ligase SINAT3 [K04506; EC 2.3.2.27]
  109796155: ubiquitin-conjugating enzyme E2-17 kDa [K06689; EC 2.3.2.23]
  109796788: E3 ubiquitin-protein ligase SINAT2 [K04506; EC 2.3.2.27]
  109796815: E3 ubiquitin-protein ligase MIEL1 [K10144; EC 2.3.2.27]
  109797024: cell division cycle protein 27 homolog B [K03350]
  BNS (109797804): anaphase-promoting complex subunit 13 [K12456]
  ATCSA-1 (109797996): WD repeat-containing protein ATCSA-1 isoform X2 [K10570]
  109798644: E3 ubiquitin-protein ligase RZFP34 [K10144; EC 2.3.2.27]
  109798649: ubiquitin-conjugating enzyme E2 7 [K10575; EC 2.3.2.23]
  109798810: ubiquitin-conjugating enzyme E2 28 [K06689; EC 2.3.2.23]
  109798849: E3 ubiquitin-protein ligase UPL3 [K10590; EC 2.3.2.26]
  APC8 (109798979): anaphase-promoting complex subunit 8 [K03355]
  109799012: ubiquitin-conjugating enzyme E2 19 [K06688; EC 2.3.2.23]
  DDB1A (109799399): DNA damage-binding protein 1a [K10610]
  FUS9 (109799628): constitutive photomorphogenesis protein 10 [K20217; EC 2.3.2.23]
  109799881: LOW QUALITY PROTEIN: probable ubiquitin-conjugating enzyme E2 16 [K10688; EC 2.3.2.23, 2.3.2.25]
  109800111: ubiquitin-conjugating enzyme E2 10 [K06689; EC 2.3.2.23]
  109800146: E4 SUMO-protein ligase PIAL2 isoform X1 [K04706; EC 2.3.2.-]
  109800343: cullin-3A [K03869]
  RCE1 (109800720): NEDD8-conjugating enzyme Ubc12 [K10579; EC 2.3.2.34]
  109800735: ubiquitin-conjugating enzyme E2 2 [K10573; EC 2.3.2.23]
  109800824: ubiquitin-40S ribosomal protein S27a [K02977]
  109800888: SKP1-like protein 1A [K03094]
  109801289: protein FIZZY-RELATED 1 [K03364]
  109801558: ubiquitin-conjugating enzyme E2 5 [K10576; EC 2.3.2.23]
  109802108: ubiquitin-conjugating enzyme E2 22 [K10583; EC 2.3.2.23]
  109802172: ubiquitin-conjugating enzyme E2 4 [K10576; EC 2.3.2.23]
  109803035: LOW QUALITY PROTEIN: E3 ubiquitin-protein ligase UPL2-like [K10592; EC 2.3.2.26]
  109803264: probable ubiquitin-conjugating enzyme E2 24 [K10581; EC 2.3.2.24]
  109803479: ubiquitin-40S ribosomal protein S27a [K02977]
  109803664: ubiquitin-conjugating enzyme E2 5 [K10576; EC 2.3.2.23]
  109804045: probable ubiquitin-conjugating enzyme E2 24 [K10581; EC 2.3.2.24]
  109804212: cell division cycle 20.1, cofactor of APC complex [K03363]
  APC7 (109804344): anaphase-promoting complex subunit 7 [K03354]
  109804788: E3 ubiquitin-protein ligase UPL1 [K10592; EC 2.3.2.26]
  APC4 (109805100): anaphase-promoting complex subunit 4 [K03351]
  109805362: putative ubiquitin-conjugating enzyme E2 38 [K10581; EC 2.3.2.24]
  109805406: ubiquitin-conjugating enzyme E2 36 [K10580; EC 2.3.2.23]
  109805733: ubiquitin-conjugating enzyme E2 7 [K10575; EC 2.3.2.23]
  109805858: ubiquitin-conjugating enzyme E2-17 kDa [K06689; EC 2.3.2.23]
  109805967: elongin-C [K03872]
  109806089: RING-box protein 1a [K03868; EC 2.3.2.32]
  109807093: ubiquitin-conjugating enzyme E2-17 kDa [K06689; EC 2.3.2.23]
  109807368: putative ubiquitin-conjugating enzyme E2 39 [K10581; EC 2.3.2.24]
  109807371: putative ubiquitin-conjugating enzyme E2 38 [K10581; EC 2.3.2.24]
  109807378: ubiquitin-conjugating enzyme E2 32 [K10578; EC 2.3.2.23]
  UBC32 (109807577): ubiquitin-conjugating enzyme E2 32 [K10578; EC 2.3.2.23]
  APC6 (109807697): anaphase-promoting complex subunit 6 [K03353]
  109807764: cullin-1 isoform X1 [K03347]
  109808081: ubiquitin-conjugating enzyme E2 2 [K10573; EC 2.3.2.23]
  109808095: ubiquitin-conjugating enzyme E2-17 kDa [K06689; EC 2.3.2.23]
  109808161: pre-mRNA-processing factor 19 [K10599; EC 2.3.2.27]
  109808270: ubiquitin-conjugating enzyme E2 28 [K06689; EC 2.3.2.23]
  109808514: ubiquitin-conjugating enzyme E2-23 kDa isoform X1 [K10576; EC 2.3.2.23]
  109808539: protein FIZZY-RELATED 2 [K03364]
  109808973: cell division cycle 20.2, cofactor of APC complex [K03363]
  109809017: E3 ubiquitin-protein ligase MIEL1 [K10144; EC 2.3.2.27]
  109809254: probable E3 ubiquitin-protein ligase RZFP34 [K10144; EC 2.3.2.27]
  ECR1 (109809469): LOW QUALITY PROTEIN: NEDD8-activating enzyme E1 catalytic subunit [K10686; EC 6.2.1.64]
  APC10 (109810492): anaphase-promoting complex subunit 10 [K03357]
  DET1 (109810863): light-mediated development protein DET1 isoform X1 [K10571]
  109810890: ERAD-associated E3 ubiquitin-protein ligase HRD1B isoform X2 [K10601; EC 2.3.2.27]
  109810933: cell division cycle 20.1, cofactor of APC complex [K03363]
  109810958: ubiquitin-conjugating enzyme E2 20 [K06688; EC 2.3.2.23]
  109810993: E3 ubiquitin-protein ligase UPL6 isoform X1 [K10589; EC 2.3.2.26]
  SCE1 (109811131): SUMO-conjugating enzyme SCE1 [K10577]
  PUB49 (109811133): peptidyl-prolyl cis-trans isomerase CYP65 [K10598; EC 5.2.1.8]
  109811926: ubiquitin-conjugating enzyme E2 35 [K10580; EC 2.3.2.23]
  109812335: cullin-3A [K03869]
  109812474: ubiquitin-conjugating enzyme E2 2 [K10573; EC 2.3.2.23]
  109812819: E3 ubiquitin-protein ligase UPL1 isoform X1 [K10592; EC 2.3.2.26]
  109812899: cullin-1 [K03347]
  UBC27 (109813175): ubiquitin-conjugating enzyme E2 27 [K04649; EC 2.3.2.23]
  COP1 (109813997): E3 ubiquitin-protein ligase COP1 [K10143; EC 2.3.2.27]
  109814431: E3 ubiquitin-protein ligase SINAT5 [K04506; EC 2.3.2.27]
  109814509: E3 ubiquitin-protein ligase SINA-like 10 [K04506; EC 2.3.2.27]
  EMB2771 (109815141): anaphase-promoting complex subunit 1 [K03348]
  CUL4 (109815299): cullin-4 [K10609]
  109815750: F-box protein SKP2A [K03875]
  109815836: ubiquitin-conjugating enzyme E2 2 [K10573; EC 2.3.2.23]
  109816248: cullin-3A [K03869]
  109816252: ubiquitin-60S ribosomal protein L40 [K02927]
  109816354: polyubiquitin [K08770]
  109816436: SUMO-activating enzyme subunit 1A [K10684; EC 6.2.1.45]
  FZR3 (109816711): protein FIZZY-RELATED 3 isoform X1 [K03364]
  APC2 (109816726): anaphase-promoting complex subunit 2 isoform X2 [K03349]
  109817186: E3 ubiquitin-protein ligase UPL3 [K10590; EC 2.3.2.26]
  UPL4 (109817309): E3 ubiquitin-protein ligase UPL4 [K10590; EC 2.3.2.26]
  109817521: ubiquitin-conjugating enzyme E2 34 [K04554; EC 2.3.2.23]
  109817827: probable ubiquitin-conjugating enzyme E2 C isoform X1 [K06688; EC 2.3.2.23]
  109818449: uncharacterized protein LOC109818449 isoform X1 [K10581; EC 2.3.2.24]
  109818781: cell division cycle protein 27 homolog B [K03350]
  SAE2 (109818913): SUMO-activating enzyme subunit 2 [K10685; EC 6.2.1.45]
  114914919: ubiquitin-conjugating enzyme E2 2-like [K10573; EC 2.3.2.23]

This pathway is Ubiquitin mediated proteolysis - Cajanus cajan (pigeon pea).
KEGG pathway ccaj04120
Class: Genetic Information Processing > Folding, sorting and degradation

Protein ubiquitination plays an important role in eukaryotic cellular processes. It mainly functions as a signal for 26S proteasome dependent protein degradation. The addition of ubiquitin to proteins being degraded is performed by a reaction cascade consisting of three enzymes, named E1 (ubiquitin activating enzyme), E2 (ubiquitin conjugating enzyme), and E3 (ubiquitin ligase). Each E3 has specificity to its substrate, or proteins to be targeted by ubiquitination. Many E3s are discovered in eukaryotes and they are classified into four types: HECT type, U-box type, single RING-finger type, and multi-subunit RING-finger type. Multi-subunit RING-finger E3s are exemplified by cullin-Rbx E3s and APC/C. They consist of a RING-finger-containing subunit (RBX1 or RBX2) that functions to bind E2s, a scaffold-like cullin molecule, adaptor proteins, and a target recognizing subunit that binds substrates.

Related pathways
  Proteasome
